One subsystem of 2605433.3 (emmamglass/ProbioticsAndWomensHealth), a genome-scale metabolic model of Sphingobacterium phlebotomi: 13 reactions and 11 genes.
The model file names no subsystems; reactions are grouped by the subsystem or pathway that their identifiers have in BiGG, VMH, KEGG or MetaCyc, so a group may be only a fragment of its pathway.
Identifiers like flu:CHH17_07855 are KEGG genes, often of other species, which seem to stand in for this genome's matching genes.

reaction | equation | compartment | EC | gene rule | PMID
(R)-Mevalonate:NADP+ oxidoreductase (CoA acylating) | Mevalonic acid + 2 NADP + CoA <=> 2 NADPH + 2 H+ + HMG-CoA | cytosol | 1.1.1.34 | flu:CHH17_07855 | -
1-Deoxy-D-xylulose-5-phosphate isomeroreductase | 2-C-methyl-D-erythritol4-phosphate + NADP <=> NADPH + H+ + 1-deoxy-D-xylulose5-phosphate | cytosol | 1.1.1.267 | spsc:E2P86_05810 | -
2-C-methyl-D-erythritol 2,4-cyclodiphosphate synthase | 2-C-methyl-D-erythritol2-4-cyclodiphosphate + CMP => 2-phospho-4--cytidine5-diphospho-2-C-methyl-D-erythritol | cytosol | 4.6.1.12 | spsc:E2P86_14805 | -
Cdp-Me Kinase | 4--cytidine5-diphospho-2-C-methyl-D-erythritol + ATP <=> ADP + H+ + 2-phospho-4--cytidine5-diphospho-2-C-methyl-D-erythritol | cytosol | 2.7.1.148 | spsc:E2P86_06820 | -
(E)-4-hydroxy-3-methylbut-2-en-1-yl-diphosphate:oxidized ferredoxin | 2 H+ + 2-C-methyl-D-erythritol2-4-cyclodiphosphate + 2 Reducedferredoxin <=> H2O + 1-Hydroxy-2-methyl-2-butenyl 4-diphosphate + 2 Oxidizedferredoxin | cytosol | 1.17.7.1 | spsc:E2P86_02940 | -
(E)-4-hydroxy-3-methylbut-2-en-1-yl diphosphate reductase | 1-Hydroxy-2-methyl-2-butenyl 4-diphosphate + NADH + H+ => H2O + NAD + DMAPP | cytosol | 1.17.1.2 | spsc:E2P86_01355 or piv:NCTC13079_00754 | -
Isopentenylpyrophosphate Isomerase | Isopentenyldiphosphate <=> DMAPP | cytosol | 5.3.3.2 | sht:KO02_17345 | -
(2E,6E)-farnesyl diphosphate synthetase | Isopentenyldiphosphate + DMAPP => PPi + H+ + Geranyldiphosphate | cytosol | 2.5.1.1 | spsc:E2P86_14595 | -
(2E,6E)-farnesyl diphosphate synthase | Geranyldiphosphate + Isopentenyldiphosphate => PPi + H+ + Farnesyldiphosphate | cytosol | 2.5.1.10 | spsc:E2P86_14595 | -
Trans,Trans-Farnesyl-Diphosphate:Isopentenyl-Diphosphate Farnesyltranstransferase | Isopentenyldiphosphate + Farnesyldiphosphate => PPi + H+ + Geranylgeranyl diphosphate | cytosol | 2.5.1.29 | spsc:E2P86_14595 | -
(2E,6E)-Farnesyl-Diphosphate:Isopentenyl-Diphosphate Farnesyltranstransferase (Adding 5 Isopentenyl Units) | 5 Isopentenyldiphosphate + Farnesyldiphosphate => 5 PPi + 5 H+ + Farnesylfarnesylgeraniol | cytosol | 2.5.1.90 | spsc:E2P86_02305 | -
(E)-4-hydroxy-3-methylbut-2-en-1-yl diphosphate reductase | NADPH + H+ + 1-Hydroxy-2-methyl-2-butenyl 4-diphosphate => H2O + NADP + Isopentenyldiphosphate | cytosol | 1.17.1.2 | spsc:E2P86_01355 or piv:NCTC13079_00754 | -
Di-Trans,Poly-Cis-Decaprenyl-Diphosphate:Isopentenyl-Diphosphate | trans,trans,cis-Geranylgeranyl diphosphate + 7 Isopentenyldiphosphate => 7 PPi + 7 H+ + Bactoprenyl diphosphate | cytosol | 2.5.1.31 | spsc:E2P86_05960 | -

Subsystem: Terpenoid backbone biosynthesis